PPAR signaling
Organism: Canis familiaris. WikiPathways WP3942.
This pathway was inferred from Homo sapiens pathway WP3942.gpml (WP3942_r137952) with a 96.0% conversion rate.
Classified as: signaling pathway; fat cell; hepatocyte; peroxisome proliferator-activated receptor signaling pathway; white fat cell; cell of skeletal muscle

Peroxisome proliferator-activated receptors (PPARs) are nuclear hormone receptors that are activated by fatty acids and their derivatives. PPAR has three subtypes (PPARalpha, beta/delta, and gamma) showing different expression patterns in vertebrates. Each of them is encoded in a separate gene and binds fatty acids and eicosanoids. PPARalpha plays a role in the clearance of circulating or cellular lipids via the regulation of gene expression involved in lipid metabolism in liver and skeletal muscle. PPARbeta/delta is involved in lipid oxidation and cell proliferation. PPARgamma promotes adipocyte differentiation to enhance blood glucose uptake.

Proteins on this pathway have targeted assays available via the CPTAC Assay Portal.

Interactions:
- (Chylomicron, VLDL) leads to CD36 (dashed line)
- (Chylomicron, VLDL) leads to ZBTB45 (dashed line)
- CD36 leads to (Unsaturated fatty acids, Saturated fatty acids, Eicosanoid, Ciprofibrate, NSAIDs) (catalysed by FABP4; dashed line)
- CD36 leads to Unsaturated fatty acids (catalysed by FABP4; dashed line)
- CD36 leads to (Unsaturated fatty acids, Eicosanoid, NSAIDs, Thiazolidine derivative) (catalysed by FABP4; dashed line)
- (Unsaturated fatty acids, Saturated fatty acids, Eicosanoid, Ciprofibrate, NSAIDs) leads to PPARA [nucleus] (PCrel;1;14; activation; -->)
- Unsaturated fatty acids leads to PPARD [nucleus] (PCrel;4;15; activation; -->)
- (Unsaturated fatty acids, Eicosanoid, NSAIDs, Thiazolidine derivative) leads to PPARG [nucleus] (PCrel;4;15; activation; -->)
- ZBTB45 leads to (Unsaturated fatty acids, Saturated fatty acids, Eicosanoid, Ciprofibrate, NSAIDs) (dashed line)
- ZBTB45 leads to Unsaturated fatty acids (dashed line)
- ZBTB45 leads to (Unsaturated fatty acids, Eicosanoid, NSAIDs, Thiazolidine derivative) (dashed line)
- 9-cis-Retinoic acid leads to RXRA:PPARA:RXRG:RXRB complex (PCrel;4;15; activation; -->)
- RXRA:PPARA:RXRG:RXRB complex -> Ketogenesis (HMGCS2) (transcription/translation)
- RXRA:PPARA:RXRG:RXRB complex -> Lipid transport (APOA2, APOC3, PLTP, APOA5, APOA1) (transcription/translation)
- RXRA:PPARA:RXRG:RXRB complex -> Lipogenesis (SCD, ME1, FADS2) (transcription/translation)
- RXRA:PPARA:RXRG:RXRB complex -> Cholesterol metabolism (CYP8B1, NR1H3, CYP27A1, CYP7A1) (transcription/translation)
- RXRA:PPARA:RXRG:RXRB complex -> Fatty acid transport (SLC27A1, FABP3, DBI (LOC100683335), SLC27A4, CD36, FABP1, ACSL1, OLR1, LPL) (transcription/translation)
- RXRA:PPARA:RXRG:RXRB complex -> Fatty acid oxidation (ACAA1, CYP4A11, ACOX1, CPT1C, CPT2, SCP2, EHHADH) (transcription/translation)
- RXRA:PPARA:RXRG:RXRB complex -> (ANGPTL4, ADIPOQ, PLIN1, MMP1, SORBS1, FABP4) (transcription/translation)
- RXRA:PPARA:RXRG:RXRB complex -> UCP1 [nucleus] (transcription/translation)
- Ketogenesis (HMGCS2) leads to [Lipid metabolism]
- Lipid transport (APOA2, APOC3, PLTP, APOA5, APOA1) leads to [Lipid metabolism]
- Lipogenesis (SCD, ME1, FADS2) leads to [Lipid metabolism]
- Cholesterol metabolism (CYP8B1, NR1H3, CYP27A1, CYP7A1) leads to [Lipid metabolism]
- Fatty acid transport (SLC27A1, FABP3, DBI (LOC100683335), SLC27A4, CD36, FABP1, ACSL1, OLR1, LPL) leads to [Lipid metabolism]
- Fatty acid oxidation (ACAA1, CYP4A11, ACOX1, CPT1C, CPT2, SCP2, EHHADH) leads to [Lipid metabolism]
- (ANGPTL4, ADIPOQ, PLIN1, MMP1, SORBS1, FABP4) leads to [Adipocyte differentiation]
- UCP1 [nucleus] leads to [Adaptive thermogenesis]
- 9-cis-Retinoic acid leads to PPARD:RXRB:RXRG:RXRA complex (PCrel;49;17; activation; -->)
- PPARD:RXRB:RXRG:RXRA complex -> Fatty acid transport (SLC27A1, FABP3, DBI (LOC100683335), SLC27A4, CD36, FABP1, ACSL1, OLR1, LPL) (transcription/translation)
- PPARD:RXRB:RXRG:RXRA complex -> Fatty acid oxidation (ACAA1, CYP4A11, ACOX1, CPT1C, CPT2, SCP2, EHHADH) (transcription/translation)
- PPARD:RXRB:RXRG:RXRA complex -> (ANGPTL4, ADIPOQ, PLIN1, MMP1, SORBS1, FABP4) (transcription/translation)
- PPARD:RXRB:RXRG:RXRA complex -> UCP1 [nucleus] (transcription/translation)
- PPARD:RXRB:RXRG:RXRA complex -> (ILK, PDPK1) (transcription/translation)
- PPARD:RXRB:RXRG:RXRA complex -> UBC [nucleus] (transcription/translation)
- (ILK, PDPK1) leads to [Cell survival]
- UBC [nucleus] leads to [Ubiquitination]
- 9-cis-Retinoic acid leads to PPARG:RXRA:RXRG:RXRB complex (PCrel;49;17; activation; -->)
- PPARG:RXRA:RXRG:RXRB complex -> Lipogenesis (SCD, ME1, FADS2) (transcription/translation)
- PPARG:RXRA:RXRG:RXRB complex -> Cholesterol metabolism (CYP8B1, NR1H3, CYP27A1, CYP7A1) (transcription/translation)
- PPARG:RXRA:RXRG:RXRB complex -> Fatty acid transport (SLC27A1, FABP3, DBI (LOC100683335), SLC27A4, CD36, FABP1, ACSL1, OLR1, LPL) (transcription/translation)
- PPARG:RXRA:RXRG:RXRB complex -> Fatty acid oxidation (ACAA1, CYP4A11, ACOX1, CPT1C, CPT2, SCP2, EHHADH) (transcription/translation)
- PPARG:RXRA:RXRG:RXRB complex -> (ANGPTL4, ADIPOQ, PLIN1, MMP1, SORBS1, FABP4) (transcription/translation)
- PPARG:RXRA:RXRG:RXRB complex -> UCP1 [nucleus] (transcription/translation)
- PPARG:RXRA:RXRG:RXRB complex -> (PCK2, AQP3 (AQP7), PCK1, GK) (transcription/translation)
- (PCK2, AQP3 (AQP7), PCK1, GK) leads to [Gluconeogenesis]

Genes and proteins (50): ACAA1, PPARD, PPARG, UBC, PCK2, CYP4A11, CYP8B1, UCP1, SLC27A1, HMGCS2, RXRB, AQP7, ACOX1, SCD, NR1H3, RXRA, RXRG, ANGPTL4, CYP27A1, CPT1C, FABP3, LOC100683335, SLC27A4, APOA2, CD36, FABP1, ME1, ADIPOQ, APOC3, FABP4, PPARA, FADS2, CYP7A1, PLTP, PLIN1, ZBTB45, APOA5, PCK1, CPT2, ACSL1, MMP1, OLR1, SCP2, LPL, ILK, APOA1, GK, SORBS1, EHHADH, PDPK1

Metabolites: Unsaturated fatty acids (CHEBI:27208), Saturated fatty acids (CHEBI:26607), Eicosanoid (CHEBI:23899), Ciprofibrate (CHEBI:50867), NSAIDs (CHEBI:35475), 9-cis-Retinoic acid (HMDB0002369), Thiazolidine derivative (CHEBI:35622), Chylomicron (Wikidata Q423126), VLDL (Wikidata Q419074)

Linked pathways: Adipocytokine signaling; Lipid metabolism; Adipocyte differentiation; Adaptive thermogenesis; Cell survival; Ubiquitination; Gluconeogenesis
Diagram labels: Nucleus; Liver Skeletal muscle; Skeletal muscle Adipocyte; Adipocyte
Notes on components:
- ACAA1: Original kegg element: gene;21;mmu:113868 mmu:235674
- PPARD: Original kegg element: gene;16;mmu:19015
- PPARG: Original kegg element: gene;18;mmu:19016
- UBC: Original kegg element: gene;62;mmu:22190
- PCK2: Original kegg element: gene;9;mmu:18534 mmu:74551
- CYP4A11: Original kegg element: gene;24;mmu:100040843 mmu:13117 mmu:13118 mmu:13119 mmu:230639 mmu:277753 mmu:435802 mmu:640109 mmu:666168
- CYP8B1: Original kegg element: gene;58;mmu:13124
- UCP1: Original kegg element: gene;66;mmu:22227
- SLC27A1: Original kegg element: gene;36;mmu:26457 mmu:26569
- HMGCS2: Original kegg element: gene;37;mmu:15360
- RXRB: Original kegg element: gene;17;mmu:20181 mmu:20182 mmu:20183
- AQP3 (AQP7): Original kegg element: gene;7;mmu:11832
- ACOX1: Original kegg element: gene;42;mmu:11430 mmu:80911 mmu:93732
- [Adipocytokine signaling]: Original kegg element: map;34;path:mmu04920
- SCD: Original kegg element: gene;55;mmu:20249 mmu:20250 mmu:30049 mmu:329065
- NR1H3: Original kegg element: gene;59;mmu:22259
- RXRA: Original kegg element: gene;19;mmu:20181 mmu:20182 mmu:20183
- RXRG: Original kegg element: gene;19;mmu:20181 mmu:20182 mmu:20183
- RXRB: Original kegg element: gene;19;mmu:20181 mmu:20182 mmu:20183
- ANGPTL4: Original kegg element: gene;41;mmu:57875
- CYP27A1: Original kegg element: gene;60;mmu:104086
- CPT1C: Original kegg element: gene;27;mmu:12894 mmu:12895 mmu:78070
- RXRA: Original kegg element: gene;15;mmu:20181 mmu:20182 mmu:20183
- FABP3: Original kegg element: gene;32;mmu:14077
- DBI (LOC100683335): Original kegg element: gene;63;mmu:13167
- SLC27A4: Original kegg element: gene;36;mmu:26457 mmu:26569
- APOA2: Original kegg element: gene;46;mmu:11807
- CD36: Original kegg element: gene;31;mmu:12491
- FABP1: Original kegg element: gene;44;mmu:14080
- ME1: Original kegg element: gene;65;mmu:17436
- ADIPOQ: Original kegg element: gene;53;mmu:11450
- APOC3: Original kegg element: gene;57;mmu:11814
- FABP4: Original kegg element: gene;13;mmu:11770 mmu:12140 mmu:14077 mmu:14079 mmu:14080 mmu:16204 mmu:16592
- PPARA: Original kegg element: gene;14;mmu:19013
- FADS2: Original kegg element: gene;56;mmu:56473
- RXRG: Original kegg element: gene;15;mmu:20181 mmu:20182 mmu:20183
- CYP7A1: Original kegg element: gene;33;mmu:13122
- PLTP: Original kegg element: gene;47;mmu:18830
- PLIN1: Original kegg element: gene;10;mmu:103968
- ZBTB45: Original kegg element: gene;12;mmu:225579 mmu:26457 mmu:26458 mmu:26459 mmu:26569
- APOA5: Original kegg element: gene;64;mmu:66113
- PCK1: Original kegg element: gene;9;mmu:18534 mmu:74551
- CPT2: Original kegg element: gene;26;mmu:12896
- ACSL1: Original kegg element: gene;28;mmu:14081 mmu:216739 mmu:328845 mmu:433256 mmu:50790 mmu:74205 mmu:94180
- RXRB: Original kegg element: gene;15;mmu:20181 mmu:20182 mmu:20183
- MMP1: Original kegg element: gene;39;mmu:83995 mmu:83996
- OLR1: Original kegg element: gene;29;mmu:108078
- CD36: Original kegg element: gene;11;mmu:12491
- SCP2: Original kegg element: gene;20;mmu:20280
- LPL: Original kegg element: gene;30;mmu:16956
- ILK: Original kegg element: gene;43;mmu:16202
- APOA1: Original kegg element: gene;61;mmu:11806
- GK: Original kegg element: gene;8;mmu:14626 mmu:14933
- RXRG: Original kegg element: gene;17;mmu:20181 mmu:20182 mmu:20183
- RXRA: Original kegg element: gene;17;mmu:20181 mmu:20182 mmu:20183
- SORBS1: Original kegg element: gene;38;mmu:20411
- FABP4: Original kegg element: gene;40;mmu:11770
- EHHADH: Original kegg element: gene;25;mmu:74147
- PDPK1: Original kegg element: gene;45;mmu:18607
- [Lipid metabolism]: Original kegg element: map;52;path:mmu00564
- [Adipocyte differentiation]: Original kegg element: map;52;path:mmu00564
- [Adaptive thermogenesis]: Original kegg element: map;52;path:mmu00564
- [Cell survival]: Original kegg element: map;52;path:mmu00564
- [Ubiquitination]: Original kegg element: map;52;path:mmu00564
- [Gluconeogenesis]: Original kegg element: map;52;path:mmu00564
References:
- Fujii H (2005) [PPARs-mediated intracellular signal transduction]. Nihon Rinsho. PMID 15828221
- Takada I et al. (2005) [PPARs target genes]. Nihon Rinsho. PMID 15828222
- Desvergne B et al. (2006) Transcriptional regulation of metabolism. Physiol Rev. PMID 16601267
- Inoue H (2005) [Endogenous ligands for PPARs]. Nihon Rinsho. PMID 15828223
- Desvergne B et al. (1999) Peroxisome proliferator-activated receptors: nuclear control of metabolism. Endocr Rev. PMID 10529898
- Feige JN et al. (2006) From molecular action to physiological outputs: peroxisome proliferator-activated receptors are nuclear receptors at the crossroads of key cellular functions. Prog Lipid Res. PMID 16476485
- Takahashi N et al. (2005) [PPARs-mediated intracellular signal transduction]. Nihon Rinsho. PMID 15828221
- Savage DB (2005) PPAR gamma as a metabolic regulator: insights from genomics and pharmacology. Expert Rev Mol Med. PMID 15673477
- Mandard S et al. (2004) Peroxisome proliferator-activated receptor alpha target genes. Cell Mol Life Sci. PMID 14999402
- Hauner H (2002) The mode of action of thiazolidinediones. Diabetes Metab Res Rev. PMID 11921433
- Semple RK et al. (2006) PPAR gamma and human metabolic disease. J Clin Invest. PMID 16511590
- Lehrke M et al. (2005) The many faces of PPARgamma. Cell. PMID 16360030